A KEGG organism pathway
Organism: Staphylothermus marinus (Prokaryotes > Archaea > Thermoproteota > Staphylothermus)
Projected from a reference pathway through KEGG orthologs, so not all of it need apply to this organism.

## Reactions
* L-Glutamate => L-Glutamyl-tRNA(Glu). tRNA(Glu) + L-Glutamate + ATP <=> L-Glutamyl-tRNA(Glu) + Diphosphate + AMP (R05578, EC 6.1.1.17). Catalysed by glutamyl-tRNA synthetase: Smar_0824.
* Fe2+ => Fe3+. Oxygen + 4 Fe2+ + 4 H+ <=> 4 Fe3+ + 2 H2O (R00078, EC 1.16.3.1). Catalysed by bacterioferritin: Smar_0766.

## Compounds on the reference map, across all species
L-Glutamate; Heme; Glycine; L-Threonine; Cobamide coenzyme; 5-Aminolevulinate; Bilirubin; Biliverdin; Cytochrome c; Cob(II)alamin; Siroheme; Cob(I)alamin; Porphobilinogen; Aquacob(III)alamin; Hydroxymethylbilane; Uroporphyrinogen III; Protoporphyrinogen IX; Hemoglobin; Chlorophyllide; Protoporphyrin; Precorrin 2; Uroporphyrin III; 4,5-Dioxopentanoate; Cyanocobalamin; Protochlorophyllide; L-Glutamyl-tRNA(Glu); Transferrin[Fe(II)]2; Dimethylbenzimidazole; Transferrin[Fe(III)]2; (R)-1-Aminopropan-2-ol; Coproporphyrinogen III; Aminoimidazole ribotide; Magnesium protoporphyrin; (S)-4-Amino-5-oxopentanoate; D-1-Aminopropan-2-ol O-phosphate; Magnesium protoporphyrin monomethyl ester; N1-(5-Phospho-alpha-D-ribosyl)-5,6-dimethylbenzimidazole; Chlorophyll a; Chlorophyll b; Uroporphyrinogen I; Uroporphyrin I; Coproporphyrinogen I; Coproporphyrin I; Coproporphyrin III; Precorrin 3A; Cobyrinate; Cobinamide; alpha-Ribazole; Coenzyme F430; Sirohydrochlorin; Apoferritin; Apotransferrin; Oxyhemoglobin; Myoglobin; Cytochrome a; Catalase; Peroxidase; (3Z)-Phycocyanobilin; Bilirubin beta-diglucuronide; L-Urobilinogen; I-Urobilinogen; D-Urobilinogen; L-Urobilin; Urobilin; D-Urobilin; Pheophytin a; Bacteriopheophytin; (3Z)-Phycoerythrobilin; (3Z)-Phytochromobilin; Precorrin 6Y; Precorrin 6X; Hydrogenobyrinate; Precorrin 3B; Precorrin 4; Precorrin 8X; Precorrin 5; Hydrogenobyrinate a,c diamide; Cob(II)yrinate a,c diamide; Cob(I)yrinate a,c diamide; Adenosyl cobyrinate a,c diamide; Adenosyl cobyrinate hexaamide; Adenosyl cobinamide; Adenosyl cobinamide phosphate; Adenosine-GDP-cobinamide; Bacteriochlorophyll a; Bacteriochlorophyll b; Cobalt-sirohydrochlorin; Cobalt-precorrin 4; Cobalt-precorrin 6; Cobalt-dihydro-precorrin 6; Cobalt-precorrin 8; 15,16-Dihydrobiliverdin; 13(1)-Hydroxy-magnesium-protoporphyrin IX 13-monomethyl ester; 13(1)-Oxo-magnesium-protoporphyrin IX 13-monomethyl ester; Divinylprotochlorophyllide; Divinyl chlorophyllide a; Divinylchlorophyll a; Zn-Bacteriochlorophyll a; L-Threonine O-3-phosphate; Fe2+; Fe3+; Heme A; Heme O; Cobalt-precorrin 5A; Cobalt-precorrin 5B; Cobalt-precorrin 7; 7(1)-Hydroxychlorophyllide a; Chlorophyllide b; Cobalt-factor III; Pheophorbide a; Red chlorophyll catabolite; Pyropheophorbide a; Primary fluorescent chlorophyll catabolite; 7(1)-Hydroxychlorophyll a; 3-Vinylbacteriochlorophyllide a; 3-Hydroxyethylbacteriochlorophyllide a; 3-Hydroxyethylchlorophyllide a; Bacteriochlorophyllide a; Bacteriochlorophyllide b; 8-Ethyl-12-methyl-3-vinylbacteriochlorophyllide d; Bacteriochlorophyllide d; Bacteriochlorophyllide c; Bacteriochlorophyll d; Bacteriochlorophyll c; Ferritin; 5-Oxo-delta-bilirubin; Geranylgeranyl bacteriochlorophyllide a; Fe-coproporphyrin III; 8,12-Diethyl-3-vinylbacteriochlorophyllide d; 12-Ethyl-8-propyl-3-vinylbacteriochlorophyllide d; 12-Ethyl-8-isobutyl-3-vinylbacteriochlorophyllide d; 8-Ethyl-12-methylbacteriochlorophyllide d; 8,12-Diethylbacteriochlorophyllide d; 12-Ethyl-8-propylbacteriochlorophyllide d; 12-Ethyl-8-isobutylbacteriochlorophyllide d; Geranylgeranyl bacteriochlorophyllide b; Nickel-sirohydrochlorin; Nickel-sirohydrochlorin a,c-diamide; 15,17(3)-Seco-F430-17(3)-acid; Bacteriochlorophyllide e; Biliverdin-IX-delta; Biliverdin-IX-beta; 5-Hydroxybenzimidazole; 12,18-Didecarboxysiroheme; Dihydro-heme d1; Heme d1; 5-Methoxybenzimidazole; 5-Methoxy-6-methylbenzimidazole

The pathway described above: Porphyrin metabolism - Staphylothermus marinus
KEGG pathway smr00860
Class: Metabolism > Metabolism of cofactors and vitamins

Porphyrins are a group of chemical compounds with the backbone ring structure consisting of four linked pyrrole units. Metal complexes of porphyrins, as well as those of corrinoids with the one-carbon shorter ring structure, play important biological roles. They include iron-containing heme, magnesium-containing chlorophyll, nickel-containing coenzyme F430 and cobalt-containing cobamide (such as vitamin B12 coenzyme) as shown in this map.

## Related pathways
* Purine metabolism; Alanine, aspartate and glutamate metabolism; Glycine, serine and threonine metabolism; Riboflavin metabolism
